L-methionine biosynthesis via de novo pathway in Hallella multisaccharivorax DSM 17128

Class: Amino-acid biosynthesis. Proteins placed by automatic annotation (unreviewed entries).

Sub-pathway: L-homoserine from L-aspartate
Step 1 of 3: aspartate kinase (EC 2.7.2.4). Genes: Premu_1266 (F8N9Q3)
  L-aspartate + ATP = 4-phospho-L-aspartate + ADP [RHEA:23776]
Step 1 of 3: aspartate kinase (EC 2.7.2.4); homoserine dehydrogenase (EC 1.1.1.3). Genes: Premu_1405 (F8NAT4)
  L-aspartate + ATP = 4-phospho-L-aspartate + ADP [RHEA:23776]
  L-homoserine + NAD(+) = L-aspartate 4-semialdehyde + NADH + H(+) [RHEA:15757]
  L-homoserine + NADP(+) = L-aspartate 4-semialdehyde + NADPH + H(+) [RHEA:15761]
Step 2 of 3: aspartate-semialdehyde dehydrogenase (EC 1.2.1.11). Genes: asd (Premu_0977, F8N7R8)
  L-aspartate 4-semialdehyde + phosphate + NADP(+) = 4-phospho-L-aspartate + NADPH + H(+) [RHEA:24284]

Sub-pathway: L-methionine from L-homocysteine (MetE route)
Step 1 of 1: 5-methyltetrahydropteroyltriglutamate--homocysteine S-methyltransferase (EC 2.1.1.14). Genes: metE (Premu_1400, F8NAT0)
  5-methyltetrahydropteroyltri-L-glutamate + L-homocysteine = tetrahydropteroyltri-L-glutamate + L-methionine [RHEA:21196]

Sub-pathway: L-methionine from L-homocysteine (MetH route)
Step 1 of 1: methionine synthase (EC 2.1.1.13). Genes: Premu_2788 (F8NCU9)
  (6S)-5-methyl-5,6,7,8-tetrahydrofolate + L-homocysteine = (6S)-5,6,7,8-tetrahydrofolate + L-methionine [RHEA:11172]

Sub-pathway: O-acetyl-L-homoserine from L-homoserine
Step 1 of 1: homoserine O-acetyltransferase (EC 2.3.1.31). Genes: metAA (Premu_1742, F8N5I2)
  L-homoserine + acetyl-CoA = O-acetyl-L-homoserine + CoA [RHEA:13701]
